L-methionine biosynthesis via de novo pathway in Wolfiporia cocos MD-104 SS10

Class: Amino-acid biosynthesis. Proteins placed by automatic annotation (unreviewed entries).

Sub-pathway: L-homoserine from L-aspartate
Step 3 of 3: homoserine dehydrogenase (EC 1.1.1.3). Genes: WOLCODRAFT_139734 (A0A2H3IYK9)
  L-homoserine + NADP(+) = L-aspartate 4-semialdehyde + NADPH + H(+) [RHEA:15761]

Not placed at a step:
Other members. Genes: WOLCODRAFT_29676 (A0A2H3JBN0), WOLCODRAFT_24493 (A0A2H3JGT9)
